Reactions with no subsystem in Pelvetia canaliculata (part 10 of 16)
Subsystem of phaeogem Pelvetia canaliculata, a genome-scale metabolic model of Pelvetia canaliculata. It holds 1295 reactions and 4385 genes.

- cocaine + H2O => H+ + ecgonine methyl ester + benzoate in the cytosol. carboxylesterase, encoded by (P_canaliculata_contig10778_1018_1) or (P_canaliculata_contig3414_14531_1).
- 2 a ferrihemoglobin + NADH => 2 a ferrohemoglobin + NAD+ + H+ in the cytosol. RXN-11195, encoded by (P_canaliculata_contig23678_11434_1) or (P_canaliculata_contig33135_14245_1) or (P_canaliculata_contig12896_3753_1) or (P_canaliculata_contig166821_8162_1) or (P_canaliculata_contig13_3895_1 and P_canaliculata_contig9798_23893_1) or (P_canaliculata_contig56_18593_1) or (P_canaliculata_contig9866_23975_1) or (P_canaliculata_contig166821_8162_1 and P_canaliculata_contig87_22539_1) or (P_canaliculata_contig11583_2036_1) or (P_canaliculata_contig7793_21483_1) or (P_canaliculata_contig9798_23893_1) or (P_canaliculata_contig10446_610_1) or (P_canaliculata_contig33135_14245_1 and P_canaliculata_contig9751_23845_1) or (P_canaliculata_contig52634_18124_1) or (P_canaliculata_contig9751_23845_1) or (P_canaliculata_contig36_14935_1).
- hydantoin + H2O <=> N-carbamoylglycine + H+ in the cytosol. RXN-11217, encoded by P_canaliculata_contig102527_392_1 and P_canaliculata_contig468_17141_1.
- 5-hydroxyferulate + CoA + ATP => AMP + diphosphate + 5-hydroxy-feruloyl-CoA in the cytosol. 4-coumarate:CoA ligase (AMP-forming), encoded by (P_canaliculata_contig466_17097_1 and P_canaliculata_contig24261_11627_1) or (P_canaliculata_contig26_12259_1) or (P_canaliculata_contig16748_8240_1).
- feruloyl-CoA + 4-coumaroylacetyl-CoA + H2O => demethoxycurcumin + 2 CoA + CO2 in the cytosol. feruloyl-CoA:p-Coumaroyl-diketide-CoA C-feruloyltransferase(thioester-hydrolysing and decarboxylating), encoded by (P_canaliculata_contig90982_23052_1) or (P_canaliculata_contig43214_16460_1) or (P_canaliculata_contig90982_23052_1 and P_canaliculata_contig43214_16460_1).
- feruloyl-CoA + feruloylacetyl-CoA + H2O => curcumin + 2 CoA + CO2 in the cytosol. feruloyl-CoA:feruloyl-diketide-CoA C-feruloyltransferase(thioester-hydrolysing and decarboxylating), encoded by (P_canaliculata_contig43214_16460_1) or (P_canaliculata_contig90982_23052_1) or (P_canaliculata_contig90982_23052_1 and P_canaliculata_contig43214_16460_1).
- a peptidoglycan + H2O => a deacetylated peptidoglycan + acetate in the cytosol. BC1960, encoded by (P_canaliculata_contig116_2064_1) or (P_canaliculata_contig171149_8665_1).
- a primary alcohol + 2 an oxidized cytochrome c550 => an aldehyde + 2 a reduced cytochrome c550 + 2 H+ in the cytosol. alcohol dehydrogenase (cytochrome c), encoded by P_canaliculata_contig116209_2099_1 and P_canaliculata_contig132507_4198_1.
- a primary alcohol + 2 an oxidized azurin => an aldehyde + 2 a reduced azurin + 2 H+ in the cytosol. ADHIIB, encoded by P_canaliculata_contig116209_2099_1 and P_canaliculata_contig132507_4198_1.
- an isoprenoid diphosphate + 4-Hydroxybenzoate => a 4-hydroxy-3-polyprenylbenzoate + diphosphate in the cytosol. 4-hydroxybenzoate nonaprenyltransferase, encoded by (P_canaliculata_contig74454_21036_1 and P_canaliculata_contig239_11510_1) or (P_canaliculata_contig9773_23874_1).
- geranylgeranyl diphosphate + 2 3-methylbut-3-en-1-yl diphosphate => all-trans-hexaprenyl diphosphate + 2 diphosphate in the cytosol. (all-E) hexaprenyl diphosphate synthase, encoded by (P_canaliculata_contig32669_14157_1) or (P_canaliculata_contig8726_22567_1) or (P_canaliculata_contig135_4493_1).
- (2Z,6E)-farnesyl diphosphate + 9 3-methylbut-3-en-1-yl diphosphate => 9 diphosphate + ω, mono-trans,deca-cis-dodecaprenyl diphosphate in the cytosol. (2Z,6E)-farnesyl diphosphate mono-trans,poly-cis-dodecaprenyl diphosphate synthase, encoded by P_canaliculata_contig1413_5314_1.
- (22S)-22-hydroxycampesterol + a reduced [NADPH-hemoprotein reductase] + dioxygen => (22R,23R)-22,23-dihydroxycampesterol + an oxidized [NADPH-hemoprotein reductase] + H2O in the cytosol. 22alpha-hydroxy-campesterol,NADPH:oxygen oxidoreductase (C-23-hydroxylating), encoded by P_canaliculata_contig1461_5840_1 and P_canaliculata_contig81119_21869_1.
- UDP-β-L-arabinofuranose <=> UDP-β-L-arabinopyranose in the cytosol. Os03g0599800 protein, encoded by (P_canaliculata_contig47330_17275_1) or (P_canaliculata_contig8675_22505_1).
- heparan sulfate containing a glucuronate--N,3-O-disulfo-D-glucosamine disaccharide + H2O => short heparan sulfate fragments in the cytosol. C1A heparanase, encoded by (P_canaliculata_contig29_13192_1) or (P_canaliculata_contig6362_19733_1) or (P_canaliculata_contig74454_21036_1 and P_canaliculata_contig239_11510_1).
- heparan sulfate containing a glucuronate--N,6-O-disulfo-D-glucosamine disaccharide + H2O <=> short heparan sulfate fragments in the cytosol. RXN-11554, encoded by (P_canaliculata_contig29_13192_1) or (P_canaliculata_contig6362_19733_1) or (P_canaliculata_contig74454_21036_1 and P_canaliculata_contig239_11510_1).
- [keratan sulfate]-α-N-acetyl-D-glucosamine 6-O-sulfate + H2O => [keratan sulfate]-α-N-acetyl-D-glucosamine + sulfate + H+ in the cytosol. RXN-11570, encoded by (P_canaliculata_contig2033_10200_1) or (P_canaliculata_contig19332_9716_1).
- S-adenosyl-L-methionine + a guanine2445 in 23S rRNA => an N2-methylguanine2445 in 23S rRNA + S-adenosyl-L-homocysteine + H+ in the cytosol. 23S rRNA (guanine2445-N2)-methyltransferase, encoded by P_canaliculata_contig114719_1886_1.
- S-adenosyl-L-methionine + a guanine527 in 16S rRNA => S-adenosyl-L-homocysteine + an N7-methylguanine527 in 16S rRNA in the cytosol. 16S rRNA (guanine527-N7)-methyltransferase, encoded by P_canaliculata_contig137282_4803_1 and P_canaliculata_contig249_11864_1.
- S-adenosyl-L-methionine + a uridine2791 in 21S rRNA => S-adenosyl-L-homocysteine + H+ + a 2'-O-methyluridine2791 in 21S rRNA in the cytosol. 21S rRNA (uridine2791-2'-O)-methyltransferase, encoded by P_canaliculata_contig1081_1076_1.
- S-adenosyl-L-methionine + guanosine2251 in 23S rRNA => 2-O-methylguanosine2251 in 23S rRNA + S-adenosyl-L-homocysteine + H+ in the cytosol. 23S rRNA (guanosine2251-2'-O)-methyltransferase, encoded by P_canaliculata_contig8240_22003_1 and P_canaliculata_contig161684_7624_1.
- S-adenosyl-L-methionine + a cytosine967 in 16S rRNA => a 5-methylcytosine967 in 16S rRNA + S-adenosyl-L-homocysteine + H+ in the cytosol. 16S rRNA (cytosine967-C5)-methyltransferase, encoded by P_canaliculata_contig85780_22387_1.
- S-adenosyl-L-methionine + a pseudouridine1915 in 23S rRNA => S-adenosyl-L-homocysteine + an N3-methylpseudouridine1915 in 23S rRNA + H+ in the cytosol. 23S rRNA (pseudouridine1915-N3)-methyltransferase, encoded by (P_canaliculata_contig7926_21606_1) or (P_canaliculata_contig138239_4911_1).
- S-adenosyl-L-methionine + adenine1408 in 16S rRNA => N1-methyladenine1408 in 16S rRNA + S-adenosyl-L-homocysteine + H+ in the cytosol. 16S rRNA (adenine1408-N1)-methyltransferase, encoded by P_canaliculata_contig9753_23849_1.
- adenine1618 in 23S rRNA + S-adenosyl-L-methionine => an N6-methyladenine1618 in 23S rRNA + S-adenosyl-L-homocysteine + H+ in the cytosol. 23S rRNA (adenine1618-N6)-methyltransferase, encoded by (P_canaliculata_contig10526_716_1) or (P_canaliculata_contig24917_11873_1).
- 2 S-adenosyl-L-methionine + adenine2085 in 23S rRNA => 2 S-adenosyl-L-homocysteine + N6-dimethyladenine2085 in 23S rRNA + 2 H+ in the cytosol. 23S rRNA (adenine2085-N6)-dimethyltransferase, encoded by P_canaliculata_contig159624_7380_1.
- S-adenosyl-L-methionine + a uracil1498 in 16S rRNA => S-adenosyl-L-homocysteine + an N3-methyluracil1498 in 16S rRNA + H+ in the cytosol. 16S rRNA (uracil1498-N3)-methyltransferase, encoded by (P_canaliculata_contig74454_21035_1 and P_canaliculata_contig165060_7954_1) or (P_canaliculata_contig6621_20039_1).
- S-adenosyl-L-methionine + a cytosine1962 in 23S rRNA => a 5-methylcytosine1962 in 23S rRNA + S-adenosyl-L-homocysteine + H+ in the cytosol. 23S rRNA (cytosine1962-C5)-methyltransferase, encoded by (P_canaliculata_contig114719_1886_1) or (P_canaliculata_contig121876_2878_1) or (P_canaliculata_contig4609_17010_1).
- dermatan sulfate containing 4-O-sulfo-N-acetyl-D-galactosamine and L-iduronate 2-O-sulfate + H2O => dermatan sulfate repeat unit in the cytosol. hyaluronidase, encoded by (P_canaliculata_contig23582_11404_1 and P_canaliculata_contig1706_8598_1) or (P_canaliculata_contig73210_20885_1).
- H2O + chondroitin sulfate => chondroitin sulfate disaccharide in the cytosol. RXN-11620, encoded by (P_canaliculata_contig23582_11404_1 and P_canaliculata_contig1706_8598_1) or (P_canaliculata_contig73210_20885_1).
- 4 S-adenosyl-L-methionine + adenine1518/adenine1519 in 16S rRNA => 4 S-adenosyl-L-homocysteine + N6-dimethyladenine1518/N6-dimethyladenine1519in 16S rRNA + 4 H+ in the cytosol. 16S rRNA (adenine1518-N6/adenine1519-N6)-dimethyltransferase, encoded by (P_canaliculata_contig1742_8807_1) or (P_canaliculata_contig159624_7380_1).
- 4 S-adenosyl-L-methionine + an adenine1779/adenine1780 in 18S rRNA => 4 S-adenosyl-L-homocysteine + 4 H+ + an N6-dimethyladenine1779/N6-dimethyladenine1780 in 18S rRNA in the cytosol. 18S rRNA (adenine1779-N6/adenine1780-N6)-dimethyltransferase, encoded by (P_canaliculata_contig3357_14393_1) or (P_canaliculata_contig151_6428_1) or (P_canaliculata_contig151_6428_1 and P_canaliculata_contig3357_14393_1) or (P_canaliculata_contig1237_3093_1).
- S-adenosyl-L-methionine + a cytidine1402 in 16S rRNA => S-adenosyl-L-homocysteine + an N4-methylcytidine1402 in 16S rRNA + H+ in the cytosol. 16S rRNA (cytosine1402-N4)-methyltransferase, encoded by (P_canaliculata_contig104174_570_1) or (P_canaliculata_contig143346_5571_1).
- H2O + a RAD21 cohesin subunit => 2 a peptide in the cytosol. separase, encoded by P_canaliculata_contig70_20481_1 and P_canaliculata_contig8613_22457_1.
- FAD => AMP + riboflavin cyclic-4',5'-phosphate in the cytosol. FAD AMP-lyase (cyclic-FMN-forming), encoded by (P_canaliculata_contig891_22776_1) or (P_canaliculata_contig11490_1903_1).
- S-adenosyl-L-methionine + a 2-methoxy-6-all-trans-polyprenyl-1,4-benzoquinol => a 6-methoxy-3-methyl-2-all-trans-polyprenyl-1,4-benzoquinol + S-adenosyl-L-homocysteine + H+ in the cytosol. 2-methoxy-6-polyprenyl-1,4-benzoquinol methylase, encoded by P_canaliculata_contig3843_15475_1.
- S-adenosyl-L-methionine + a 3-demethyubiquinol => a ubiquinol + S-adenosyl-L-homocysteine + H+ in the cytosol. 2-octaprenyl-3-methyl-5-hydroxy-6-methoxy-1,4-benzoquinone methyltransferase, encoded by (P_canaliculata_contig983_23930_1) or (P_canaliculata_contig61750_19473_1).
- 8 H+ [cytosol] + 2 a ubiquinol [cytosol] + dioxygen [cytosol] => 8 H+ [extracellular] + 2 a ubiquinone [cytosol] + 2 H2O [cytosol]. RXN-21817, encoded by P_canaliculata_contig161349_7589_1.
- D-proline + a ubiquinone => 1-pyrroline-2-carboxylate + a ubiquinol + H+ in the cytosol. RXN-11196, encoded by P_canaliculata_contig105267_718_1.
- a ubiquinone + (S)-dihydroorotate => a ubiquinol + orotate in the cytosol. dihydroorotate dehydrogenase, encoded by (P_canaliculata_contig5085_17838_1) or (P_canaliculata_contig5085_17838_1 and P_canaliculata_contig45_16820_1) or (P_canaliculata_contig53_18179_1).
- a ubiquinone + a reduced electron-transfer flavoprotein => a ubiquinol + an oxidized electron-transfer flavoprotein + H+ in the cytosol. ETF-QO, encoded by (P_canaliculata_contig11679_2178_1) or (P_canaliculata_contig8789_22648_1) or (P_canaliculata_contig14309_5540_1) or (P_canaliculata_contig45007_16838_1) or (P_canaliculata_contig1753_8874_1) or (P_canaliculata_contig8789_22648_1 and P_canaliculata_contig1753_8874_1).
- glutaryl-CoA + an oxidized electron-transfer flavoprotein + 2 H+ => crotonyl-CoA + CO2 + a reduced electron-transfer flavoprotein in the cytosol. glutaryl coenzyme A dehydrogenase, encoded by (P_canaliculata_contig468_17142_1) or (P_canaliculata_contig16311_7739_1).
- a reduced electron-transfer flavoprotein + ubiquinone-6 => an oxidized electron-transfer flavoprotein + ubiquinol-6 + H+ in the cytosol. 1.5.5.1-RXN-YEAST, encoded by (P_canaliculata_contig14309_5540_1) or (P_canaliculata_contig11679_2178_1) or (P_canaliculata_contig8789_22648_1) or (P_canaliculata_contig1753_8874_1) or (P_canaliculata_contig45007_16838_1) or (P_canaliculata_contig8789_22648_1 and P_canaliculata_contig1753_8874_1).
- 8-phenyloctanoyl-CoA + an oxidized electron-transfer flavoprotein + H+ => (2E)-phenyloct-2-enoyl-CoA + a reduced electron-transfer flavoprotein in the cytosol. RXN1G01-39, encoded by (P_canaliculata_contig975_23832_1) or (P_canaliculata_contig9294_23295_1) or (P_canaliculata_contig127350_3546_1) or (P_canaliculata_contig118669_2395_1) or (P_canaliculata_contig21054_10470_1) or (P_canaliculata_contig143804_5624_1) or (P_canaliculata_contig135632_4570_1).
- 2 Na+ [cytosol] + a ubiquinone [cytosol] + NADH [cytosol] + H+ [cytosol] => 2 Na+ [extracellular] + a ubiquinol [cytosol] + NAD+ [cytosol]. TRANS-RXN-214, encoded by P_canaliculata_contig111573_1510_1.
- 8'-apo-β-carotenal + dioxygen => all-trans-retinal + (2E,4E,6E)-2,6-dimethylocta-2,4,6-trienedial in the cytosol. 8'-apo-beta-carotenal 15,15'-oxygenase, encoded by (P_canaliculata_contig11908_2452_1) or (P_canaliculata_contig733_20890_1).
- H+ + ammonia <=> ammonium in the cytosol. RXN-11811, no gene assigned.
- a uridine516 in 16S rRNA => a 16S rRNA pseudouridine516 in the cytosol. 16S PsiI516 synthase, encoded by P_canaliculata_contig28652_13104_1.
- uridine2457 in 23S rRNA => a pseudouridine2457 in 23S rRNA in the cytosol. 23S rRNA pseudouridine2457 synthase, encoded by (P_canaliculata_contig41235_16019_1) or (P_canaliculata_contig28652_13104_1) or (P_canaliculata_contig6622_20040_1).
- a uridine2604 in 23S rRNA => a pseudouridine2604 in 23S rRNA in the cytosol. 23S rRNA pseudouridine2604 synthase, encoded by (P_canaliculata_contig41235_16019_1) or (P_canaliculata_contig28652_13104_1).
- uridine2605 in 23S rRNA => a pseudouridine2605 in 23S rRNA in the cytosol. 23S rRNA pseudouridine2605 synthase, encoded by (P_canaliculata_contig28652_13104_1) or (P_canaliculata_contig41235_16019_1) or (P_canaliculata_contig18862_9501_1).
- a 23S rRNA uridine1911/1915/1917 => a pseudouridine1911/1915/1917 in 23S rRNA in the cytosol. 23S rRNA pseudouridine1911/1915/1917 synthase, encoded by (P_canaliculata_contig11273_1634_1) or (P_canaliculata_contig3273_14168_1) or (P_canaliculata_contig14506_5746_1) or (P_canaliculata_contig78557_21541_1) or (P_canaliculata_contig682_20270_1) or (P_canaliculata_contig15714_7118_1 and P_canaliculata_contig7486_21089_1) or (P_canaliculata_contig822_21978_1) or (P_canaliculata_contig122872_2997_1) or (P_canaliculata_contig121876_2878_1).
- uridine955/2504/2580 in 23S rRNA => a pseudouridine955/2504/2580 in 23S rRNA in the cytosol. 23S rRNA pseudouridine955/2504/2580 synthase, encoded by (P_canaliculata_contig121876_2878_1) or (P_canaliculata_contig78557_21541_1).
- a uridine55 in tRNA => a pseudouridine55 in tRNA in the cytosol. tRNA pseudouridine synthase, encoded by (P_canaliculata_contig2966_13394_1) or (P_canaliculata_contig5411_18330_1) or (P_canaliculata_contig3698_15156_1) or (P_canaliculata_contig23461_11368_1) or (P_canaliculata_contig28640_13098_1) or (P_canaliculata_contig1531_6681_1) or (P_canaliculata_contig975_23841_1) or (P_canaliculata_contig5411_18330_1 and P_canaliculata_contig7614_21243_1) or (P_canaliculata_contig3698_15156_1 and P_canaliculata_contig1531_6681_1) or (P_canaliculata_contig2723_12617_1).
- a uridine65 in tRNA => a pseudouridine65 in tRNA in the cytosol. tRNA pseudouridine synthase, encoded by (P_canaliculata_contig23461_11368_1) or (P_canaliculata_contig28640_13098_1) or (P_canaliculata_contig5411_18330_1) or (P_canaliculata_contig975_23841_1) or (P_canaliculata_contig5411_18330_1 and P_canaliculata_contig7614_21243_1) or (P_canaliculata_contig3698_15156_1 and P_canaliculata_contig1531_6681_1) or (P_canaliculata_contig2723_12617_1).
- a uridine13 in tRNA => a pseudouridine13 in tRNA in the cytosol. tRNA pseudouridine synthase, encoded by (P_canaliculata_contig5411_18330_1) or (P_canaliculata_contig11016_1337_1) or (P_canaliculata_contig23461_11368_1) or (P_canaliculata_contig28640_13098_1) or (P_canaliculata_contig5536_18517_1) or (P_canaliculata_contig4870_17471_1) or (P_canaliculata_contig975_23841_1) or (P_canaliculata_contig5411_18330_1 and P_canaliculata_contig7614_21243_1) or (P_canaliculata_contig3698_15156_1 and P_canaliculata_contig1531_6681_1) or (P_canaliculata_contig2723_12617_1) or (P_canaliculata_contig5536_18517_1 and P_canaliculata_contig22977_11178_1).
- a uridine32 in tRNA => a pseudouridine32 in tRNA in the cytosol. tRNA pseudouridine synthase, encoded by (P_canaliculata_contig5411_18330_1) or (P_canaliculata_contig14506_5746_1) or (P_canaliculata_contig23461_11368_1) or (P_canaliculata_contig4239_16294_1) or (P_canaliculata_contig28640_13098_1) or (P_canaliculata_contig4645_17075_1) or (P_canaliculata_contig975_23841_1) or (P_canaliculata_contig5411_18330_1 and P_canaliculata_contig7614_21243_1) or (P_canaliculata_contig682_20270_1) or (P_canaliculata_contig2723_12617_1) or (P_canaliculata_contig6622_20040_1) or (P_canaliculata_contig3698_15156_1 and P_canaliculata_contig1531_6681_1) or (P_canaliculata_contig5829_18950_1) or (P_canaliculata_contig68847_20347_1) or (P_canaliculata_contig3318_14260_1) or (P_canaliculata_contig155935_6975_1) or (P_canaliculata_contig121876_2878_1) or (P_canaliculata_contig102840_421_1).
- uridine746 in 23S rRNA => a pseudouridine746 in 23S rRNA in the cytosol. 23S RNA PSI746 synthase, encoded by (P_canaliculata_contig14506_5746_1) or (P_canaliculata_contig5829_18950_1) or (P_canaliculata_contig682_20270_1) or (P_canaliculata_contig68847_20347_1) or (P_canaliculata_contig155935_6975_1) or (P_canaliculata_contig102840_421_1) or (P_canaliculata_contig121876_2878_1).
- S-adenosyl-L-methionine + uridine2552 in 23S rRNA => a 2'-O-methyluridine2552 in 23S rRNA + S-adenosyl-L-homocysteine + H+ in the cytosol. 23S rRNA (uridine2552-2'-O)-methyltransferase, encoded by (P_canaliculata_contig5867_19018_1) or (P_canaliculata_contig16034_7480_1) or (P_canaliculata_contig5867_19018_1 and P_canaliculata_contig1081_1076_1 and P_canaliculata_contig5867_19019_1) or (P_canaliculata_contig1140_1799_1 and P_canaliculata_contig16034_7480_1) or (P_canaliculata_contig5867_19019_1).
- S-adenosyl-L-methionine + a cytosine38 in tRNA => a 5-methylcytosine38 in tRNA + S-adenosyl-L-homocysteine + H+ in the cytosol. DNMT2 (gene name), encoded by P_canaliculata_contig17240_8745_1.
- S-adenosyl-L-methionine + a cytidine34 in tRNA => S-adenosyl-L-homocysteine + H+ + a 2'-O-methylcytidine34 in tRNA in the cytosol. S-adenosyl-L-methionine:tRNA (cytidine34/5-carboxymethylaminomethyluridine34-2'-O)-methyltransferase, encoded by P_canaliculata_contig38939_15565_1.
- S-adenosyl-L-methionine + a 5-carboxymethylaminomethyluridine34 in tRNALeu => a 5-carboxymethylaminomethyl-2'-O-methyluridine34 in tRNALeu + S-adenosyl-L-homocysteine + H+ in the cytosol. S-adenosyl-L-methionine:tRNA (cytidine34/5-carboxymethylaminomethyluridine34-2'-O)-methyltransferase, encoded by P_canaliculata_contig38939_15565_1.
- S-adenosyl-L-methionine + a cytidine 32 in tRNA => a 2'-O-methylcytidine32 in tRNA + S-adenosyl-L-homocysteine + H+ in the cytosol. S-adenosyl-L-methionine:tRNA (cytidine32/uridine32-2'-O)-methyltransferase, encoded by (P_canaliculata_contig1140_1799_1 and P_canaliculata_contig16034_7480_1) or (P_canaliculata_contig16034_7480_1) or (P_canaliculata_contig46_16980_1) or (P_canaliculata_contig67_20117_1).
- UDP-N-acetyl-α-D-glucosamine + a [protein]-L-serine => UDP + an N-acetyl-β-D-glucosaminyl-L-serine-[protein] + H+ in the cytosol. O-GlcNAc transferase, encoded by (P_canaliculata_contig24295_11645_1) or (P_canaliculata_contig780_21490_1) or (P_canaliculata_contig1637_7805_1) or (P_canaliculata_contig6119_19404_1) or (P_canaliculata_contig22779_11105_1) or (P_canaliculata_contig20955_10437_1) or (P_canaliculata_contig17844_9035_1) or (P_canaliculata_contig44679_16750_1 and P_canaliculata_contig22779_11105_1) or (P_canaliculata_contig123600_3089_1) or (P_canaliculata_contig10107_193_1) or (P_canaliculata_contig49040_17543_1) or (P_canaliculata_contig15469_6843_1) or (P_canaliculata_contig8398_22206_1) or (P_canaliculata_contig15103_6430_1) or (P_canaliculata_contig4987_17652_1) or (P_canaliculata_contig487_17470_1) or (P_canaliculata_contig4987_17652_1 and P_canaliculata_contig24295_11645_1 and P_canaliculata_contig17844_9035_1).
- UDP-N-acetyl-α-D-glucosamine + a [protein]-L-threonine => UDP + an N-acetyl-β-D-glucosaminyl-L-threonine-[protein] + H+ in the cytosol. O-GlcNAc transferase, encoded by (P_canaliculata_contig487_17470_1) or (P_canaliculata_contig1637_7805_1) or (P_canaliculata_contig780_21490_1) or (P_canaliculata_contig44679_16750_1 and P_canaliculata_contig22779_11105_1) or (P_canaliculata_contig24295_11645_1) or (P_canaliculata_contig6119_19404_1) or (P_canaliculata_contig20955_10437_1) or (P_canaliculata_contig4987_17652_1 and P_canaliculata_contig24295_11645_1 and P_canaliculata_contig17844_9035_1) or (P_canaliculata_contig123600_3089_1) or (P_canaliculata_contig22779_11105_1) or (P_canaliculata_contig4987_17652_1) or (P_canaliculata_contig17844_9035_1) or (P_canaliculata_contig10107_193_1) or (P_canaliculata_contig49040_17543_1) or (P_canaliculata_contig15469_6843_1) or (P_canaliculata_contig8398_22206_1) or (P_canaliculata_contig15103_6430_1).
- (2Z,6E)-farnesyl diphosphate + 3-methylbut-3-en-1-yl diphosphate => diphosphate + a mono-trans, poly-cis-polyisoprenyl diphosphate in the cytosol. (2Z,6E)-farnesyl-diphosphate:isopentenyl-diphosphate cistransferase (adding 9&ndash,11 isopentenyl units), encoded by P_canaliculata_contig1413_5314_1.
- (2E,6E)-farnesyl diphosphate + 3-methylbut-3-en-1-yl diphosphate => a di-trans, poly-cis-polyisoprenyl diphosphate + diphosphate in the cytosol. (2E,6E)-farnesyl-diphosphate:isopentenyl-diphosphate cistransferase (adding 10&ndash,55 isopentenyl units), encoded by (P_canaliculata_contig1413_5314_1) or (P_canaliculata_contig10305_439_1) or (P_canaliculata_contig192_9666_1).
- a [protein]-N6-D-ribulosyl-L-lysine + ATP <=> a [protein]-N6-(3-O-phospho-D-ribulosyl)-L-lysine + ADP + H+ in the cytosol. ATP:[protein]-N6-D-ribulosyl-L-lysine 3-phosphotransferase, encoded by (P_canaliculata_contig1344_4420_1) or (P_canaliculata_contig11179_1529_1) or (P_canaliculata_contig58_18902_1).
- a [protein]-N6-(1-deoxy-D-fructos-1-yl)-L-lysine + ATP => a [protein]-N6-(1-deoxy-3-O-phospho-D-fructos-1-yl)-L-lysine + ADP + H+ in the cytosol. ATP:[protein]-N6-D-fructosyl-L-lysine 3-phosphotransferase, encoded by P_canaliculata_contig11179_1529_1.
- adenosine 2',3'-cyclic monophosphate + H2O => H+ + adenosine 2'-monophosphate in the cytosol. 2',3'-cyclic-nucleotide 3'-phosphodiesterase, encoded by (P_canaliculata_contig11775_2293_1) or (P_canaliculata_contig16344_7772_1).
- guanosine 2',3'-cyclic monophosphate + H2O => H+ + guanosine 2'-monophosphate in the cytosol. 2',3'-cyclic-nucleotide 3'-phosphodiesterase, encoded by (P_canaliculata_contig11775_2293_1) or (P_canaliculata_contig16344_7772_1).
- cytidine 2',3'-cyclic monophosphate + H2O => H+ + cytidine 2'-monophosphate in the cytosol. 2',3'-cyclic-nucleotide 3'-phosphodiesterase, encoded by (P_canaliculata_contig11775_2293_1) or (P_canaliculata_contig16344_7772_1).
- uridine 2'3'-cyclic monophosphate + H2O => H+ + uridine 2'-monophosphate in the cytosol. 2',3'-cyclic-nucleotide 3'-phosphodiesterase, encoded by (P_canaliculata_contig11775_2293_1) or (P_canaliculata_contig16344_7772_1).
- an α-D-galactoside + H2O => α-D-galactopyranose + a non galactosylated galactose acceptor in the cytosol. alpha-galactosidase, encoded by (P_canaliculata_contig20615_10287_1) or (P_canaliculata_contig569_18732_1) or (P_canaliculata_contig20615_10287_1 and P_canaliculata_contig569_18732_1).
- N1-acetylspermine + dioxygen + H2O => spermidine + 3-acetamidopropanal + hydrogen peroxide in the cytosol. N1-Acetylspermidine:oxygen oxidoreductase (deaminating), encoded by (P_canaliculata_contig16487_7930_1) or (P_canaliculata_contig53557_18250_1).
- spermidine + an [eIF5A-precursor]-lysine => an [eIF5A-precursor]-deoxyhypusine + propane-1,3-diamine + H+ in the cytosol. [eIF5A-precursor]-lysine:spermidine 4-aminobutyltransferase (propane-1,3-diamine-forming), encoded by (P_canaliculata_contig2_10019_1 and P_canaliculata_contig11183_1536_1) or (P_canaliculata_contig11183_1536_1).
- an N-acylphosphatidylethanolamine + H2O => an N-acylethanolamine + a phosphatidate + H+ in the cytosol. N-acetylphosphatidylethanolamine phosphatidohydrolase, encoded by (P_canaliculata_contig46943_17170_1 and P_canaliculata_contig4483_16792_1) or (P_canaliculata_contig4483_16792_1) or (P_canaliculata_contig1753_8875_1).
- UDP-α-D-glucose + brassicasterol => UDP + brassicasterol 3-O-β-D-glucoside + H+ in the cytosol. UDP-glucose:sterol 3-O-beta-D-glucosyltransferase, encoded by P_canaliculata_contig1086_1131_1.
- UDP-α-D-glucose + stigmasterol => UDP + stigmasterol 3-O-β-D-glucoside + H+ in the cytosol. UDP-glucose:sterol 3-O-beta-D-glucosyltransferase, encoded by P_canaliculata_contig1086_1131_1.
- UDP-α-D-glucose + cholesterol => UDP + cholesteryl-β-D-glucoside + H+ in the cytosol. UDP-glucose:sterol 3-O-beta-D-glucosyltransferase, encoded by P_canaliculata_contig1086_1131_1.
- UDP-α-D-glucose + sitosterol => UDP + β-sitosterol 3-O-β-D-glucoside + H+ in the cytosol. UDP-glucose:sterol 3-O-beta-D-glucosyltransferase, encoded by P_canaliculata_contig1086_1131_1.
- a maltodextrin + ATP + H2O <=> a 6-phosphogluco-maltodextrin + AMP + phosphate in the cytosol. RXN-12201, encoded by (P_canaliculata_contig40147_15822_1) or (P_canaliculata_contig75253_21125_1) or (P_canaliculata_contig39019_15575_1) or (P_canaliculata_contig141380_5330_1).
- ATP + (2E,6E)-farnesol => ADP + (2E,6E)-farnesyl phosphate + H+ in the cytosol. RXN-12304, encoded by P_canaliculata_contig12060_2676_1.
- cellotetraose + H2O => 2 β-D-cellobiose in the cytosol. cellulose 1,4-beta-cellobiosidase (non-reducing end), encoded by (P_canaliculata_contig7543_21147_1) or (P_canaliculata_contig1426_5470_1).
- ATP + geraniol => ADP + geranyl monophosphate + H+ in the cytosol. RXN-12307, encoded by P_canaliculata_contig12060_2676_1.
- ATP + geranylgeraniol => ADP + all-trans-geranyl-geranyl monophosphate + H+ in the cytosol. RXN-12325, encoded by P_canaliculata_contig12060_2676_1.
- (3S)-2,3-epoxy-2,3-dihydrosqualene => (17Z)-protosta-17(20),24-dien-3β-ol in the cytosol. (3S)-2,3-epoxy-2,3-dihydrosqualene mutase [cyclizing, (17Z)-protosta-17(20),24-dien-3beta-ol-forming], encoded by P_canaliculata_contig42663_16333_1.
- a reduced 2[4Fe-4s] ferredoxin + NAD+ + H+ <=> an oxidized 2[4Fe-4s] ferredoxin + NADH in the cytosol. ferredoxin-NAD+ reductase, encoded by (P_canaliculata_contig26_12266_1) or (P_canaliculata_contig67784_20215_1).
- 2 S-adenosyl-L-methionine + a guanine26 in tRNA => an N2dimethylguanine26 in tRNA + 2 S-adenosyl-L-homocysteine + 2 H+ in the cytosol. S-adenosyl-L-methionine:tRNA (guanine26-N2)-dimethyltransferase, encoded by (P_canaliculata_contig7320_20884_1) or (P_canaliculata_contig9089_23040_1) or (P_canaliculata_contig457_16925_1) or (P_canaliculata_contig457_16924_1) or (P_canaliculata_contig9089_23040_1 and P_canaliculata_contig12_2591_1 and P_canaliculata_contig7320_20884_1) or (P_canaliculata_contig12_2591_1 and P_canaliculata_contig9089_23040_1) or (P_canaliculata_contig457_16924_1 and P_canaliculata_contig156405_7028_1).
- S-adenosyl-L-methionine + a guanine26/guanine27 in tRNA => an N2-methylguanine26/guanine27 in tRNA + S-adenosyl-L-homocysteine + H+ in the cytosol. S-adenosyl-L-methionine:tRNA (guanine26-N2/guanine27-N2)-dimethyltransferase, encoded by (P_canaliculata_contig7320_20884_1) or (P_canaliculata_contig9089_23040_1) or (P_canaliculata_contig457_16924_1) or (P_canaliculata_contig12_2591_1 and P_canaliculata_contig9089_23040_1) or (P_canaliculata_contig457_16924_1 and P_canaliculata_contig156405_7028_1).
- S-adenosyl-L-methionine + an N2-methylguanine26/guanine27 in tRNA => an N2 dimethylguanine26/guanine27 in tRNA + S-adenosyl-L-homocysteine + H+ in the cytosol. S-adenosyl-L-methionine:tRNA (guanine26-N2/guanine27-N2)-dimethyltransferase, encoded by (P_canaliculata_contig7320_20884_1) or (P_canaliculata_contig9089_23040_1) or (P_canaliculata_contig457_16924_1) or (P_canaliculata_contig12_2591_1 and P_canaliculata_contig9089_23040_1) or (P_canaliculata_contig457_16924_1 and P_canaliculata_contig156405_7028_1).
- S-adenosyl-L-methionine + an N2 dimethylguanine26/guanine27 in tRNA => an N2-dimethylguanine26/N2-methylguanine27 + S-adenosyl-L-homocysteine + H+ in the cytosol. S-adenosyl-L-methionine:tRNA (guanine26-N2/guanine27-N2)-dimethyltransferase, encoded by (P_canaliculata_contig7320_20884_1) or (P_canaliculata_contig9089_23040_1) or (P_canaliculata_contig457_16924_1) or (P_canaliculata_contig12_2591_1 and P_canaliculata_contig9089_23040_1) or (P_canaliculata_contig457_16924_1 and P_canaliculata_contig156405_7028_1).
- S-adenosyl-L-methionine + an N2-dimethylguanine26/N2-methylguanine27 => an N2-dimethylguanine26/N2-dimethylguanine27 + S-adenosyl-L-homocysteine + H+ in the cytosol. S-adenosyl-L-methionine:tRNA (guanine26-N2/guanine27-N2)-dimethyltransferase, encoded by (P_canaliculata_contig7320_20884_1) or (P_canaliculata_contig9089_23040_1) or (P_canaliculata_contig457_16924_1) or (P_canaliculata_contig12_2591_1 and P_canaliculata_contig9089_23040_1) or (P_canaliculata_contig457_16924_1 and P_canaliculata_contig156405_7028_1).
- 4 S-adenosyl-L-methionine + a guanine26/guanine27 in tRNA => an N2-dimethylguanine26/N2-dimethylguanine27 + 4 S-adenosyl-L-homocysteine + 4 H+ in the cytosol. S-adenosyl-L-methionine:tRNA (guanine26-N2/guanine27-N2)-dimethyltransferase, encoded by (P_canaliculata_contig7320_20884_1) or (P_canaliculata_contig9089_23040_1) or (P_canaliculata_contig457_16924_1) or (P_canaliculata_contig12_2591_1 and P_canaliculata_contig9089_23040_1) or (P_canaliculata_contig457_16924_1 and P_canaliculata_contig156405_7028_1).
- S-adenosyl-L-methionine + a guanine37 in tRNA => an N1-methylguanine37 in tRNA + S-adenosyl-L-homocysteine + H+ in the cytosol. MJ0883 (gene name), encoded by P_canaliculata_contig14711_5954_1.
- S-adenosyl-L-methionine + a guanine9 in tRNA => an N1-methylguanine9 in tRNA + S-adenosyl-L-homocysteine + H+ in the cytosol. S-adenosyl-L-methionine:tRNA (guanine9-N1)-methyltransferase, encoded by (P_canaliculata_contig460_16985_1) or (P_canaliculata_contig26065_12288_1) or (P_canaliculata_contig2275_11086_1) or (P_canaliculata_contig460_16985_1 and P_canaliculata_contig2275_11086_1) or (P_canaliculata_contig970_23771_1).
- S-adenosyl-L-methionine + a cytidine1409 in 16S rRNA => H+ + S-adenosyl-L-homocysteine + a 2'-O-methylcytidine1409 in 16S rRNA in the cytosol. 16S rRNA (cytidine1409-2'-O)-methyltransferase, encoded by (P_canaliculata_contig90247_22952_1) or (P_canaliculata_contig9046_22982_1).
- S-adenosyl-L-methionine + a cytidine1920 in 23S rRNA => a 2'-O-methylcytidine1920 in 23S rRNA + S-adenosyl-L-homocysteine + H+ in the cytosol. 23S rRNA (cytidine1920-2'-O)-methyltransferase, encoded by (P_canaliculata_contig90247_22952_1) or (P_canaliculata_contig9046_22982_1).
- 2 S-adenosyl-L-methionine + an adenine57/adenine58 in tRNA => 2 S-adenosyl-L-homocysteine + N1-methyladenine57/N1-methyladenine58 in tRNA + 2 H+ in the cytosol. AqTrmI, encoded by (P_canaliculata_contig8221_21987_1) or (P_canaliculata_contig26_12259_1) or (P_canaliculata_contig52069_18063_1) or (P_canaliculata_contig30385_13612_1) or (P_canaliculata_contig19_9583_1) or (P_canaliculata_contig30385_13612_1 and P_canaliculata_contig52069_18063_1) or (P_canaliculata_contig8221_21987_1 and P_canaliculata_contig51_17862_1).
- GDP-α-D-glucose + phosphate <=> α-D-glucopyranose 1-phosphate + GDP + H+ in the cytosol. GDP-D-glucose phosphorylase, encoded by P_canaliculata_contig1395_5075_1.
- L-tyrosine + H2O + dioxygen => 3-(4-hydroxyphenyl)pyruvate + ammonium + hydrogen peroxide in the cytosol. L-Tyrosine:oxygen oxidoreductase (deaminating), encoded by P_canaliculata_contig46937_17169_1.
- mitochondrial tRNA uridine 27/28 => mitochondrial tRNA pseudouridine 27/28 in the cytosol. tRNA pseudouridine synthase, encoded by (P_canaliculata_contig23461_11368_1) or (P_canaliculata_contig28640_13098_1) or (P_canaliculata_contig5411_18330_1) or (P_canaliculata_contig975_23841_1) or (P_canaliculata_contig5411_18330_1 and P_canaliculata_contig7614_21243_1).
- a uridine31 in tRNA => a pseudouridine31 in tRNA in the cytosol. tRNA pseudouridine synthase, encoded by (P_canaliculata_contig28640_13098_1) or (P_canaliculata_contig5411_18330_1) or (P_canaliculata_contig23461_11368_1) or (P_canaliculata_contig975_23841_1) or (P_canaliculata_contig5411_18330_1 and P_canaliculata_contig7614_21243_1).
- 5'-phospho-ribonucleotide-[tRNAHis] + ATP + GTP + H2O => 5'-phospho-guanosine-ribonucleotide-[tRNAHis] + AMP + 2 diphosphate + H+ in the cytosol. Thg1 (ambiguous), encoded by (P_canaliculata_contig741_20987_1 and P_canaliculata_contig14749_5998_1) or (P_canaliculata_contig14749_5998_1).
- palmitoyl-CoA + all-trans-retinol => CoA + all-trans-retinyl palmitate in the cytosol. Palmitoyl-CoA:retinol O-acyltransferase, encoded by (P_canaliculata_contig17508_8863_1) or (P_canaliculata_contig3891_15558_1) or (P_canaliculata_contig17506_8862_1 and P_canaliculata_contig67_20120_1) or (P_canaliculata_contig2477_11800_1 and P_canaliculata_contig2256_11033_1) or (P_canaliculata_contig7406_20980_1) or (P_canaliculata_contig17506_8862_1) or (P_canaliculata_contig3891_15558_1 and P_canaliculata_contig17508_8863_1 and P_canaliculata_contig7406_20980_1).
- an organic molecule + H2O + 2 dioxygen => an alcohol + 2 superoxide + 2 H+ in the cytosol. xanthine oxidase (superoxide-forming), encoded by (P_canaliculata_contig34969_14689_1) or (P_canaliculata_contig6036_19311_1) or (P_canaliculata_contig6036_19312_1).
- 3-dehydrosphinganine + NADPH + H+ => L-threo-sphinganine + NADP+ in the cytosol. RXN-12645, encoded by P_canaliculata_contig22331_10947_1.
- β-amyrin + 2 dioxygen + 2 a reduced [NADPH-hemoprotein reductase] => 11-oxo-β-amyrin + 3 H2O + 2 an oxidized [NADPH-hemoprotein reductase] in the cytosol. CYP88D6, encoded by (P_canaliculata_contig6149_19440_1) or (P_canaliculata_contig10953_1232_1) or (P_canaliculata_contig3202_14014_1) or (P_canaliculata_contig31334_13852_1) or (P_canaliculata_contig6149_19440_1 and P_canaliculata_contig3202_14014_1 and P_canaliculata_contig267_12453_1) or (P_canaliculata_contig10953_1232_1 and P_canaliculata_contig31334_13852_1) or (P_canaliculata_contig267_12453_1 and P_canaliculata_contig6149_19440_1 and P_canaliculata_contig10953_1232_1 and P_canaliculata_contig3202_14014_1 and P_canaliculata_contig31334_13852_1) or (P_canaliculata_contig10953_1231_1) or (P_canaliculata_contig267_12453_1).
- 11-oxo-β-amyrin + 3 a reduced [NADPH-hemoprotein reductase] + 3 dioxygen => glycyrrhetinate + 3 an oxidized [NADPH-hemoprotein reductase] + 4 H2O + H+ in the cytosol. RXN-13506, encoded by (P_canaliculata_contig22_10832_1 and P_canaliculata_contig3464_14644_1 and P_canaliculata_contig22440_10998_1) or (P_canaliculata_contig171214_8670_1).
- a uridine38/39 in tRNA => a pseudouridine38/39 in tRNA in the cytosol. tRNA pseudouridine synthase, encoded by (P_canaliculata_contig2723_12617_1) or (P_canaliculata_contig23461_11368_1) or (P_canaliculata_contig5411_18330_1) or (P_canaliculata_contig28640_13098_1) or (P_canaliculata_contig975_23841_1) or (P_canaliculata_contig5411_18330_1 and P_canaliculata_contig7614_21243_1).
- linoleate + dioxygen => (8R)-HPODE in the cytosol. Linoleate:(8R)-oxidoreductase, encoded by P_canaliculata_contig50564_17797_1.
- (8R)-HPODE <=> (5S,8R,9Z,12Z)-5,8-dihydroxy-9,12-octadecadienoate in the cytosol. 9,12-octadecdienoate 8-hydroperoxide 8R-isomerase, encoded by P_canaliculata_contig50564_17797_1.
- (8R)-HPODE <=> 7(S),8(S)-DiHODE in the cytosol. (8R,9Z,12Z)-8-hydroperoxy-9,12-octadecadienoate mutase ((7S,8S,9Z,12Z)-7,8-dihydroxy-9,12-octadecadienoate-forming), encoded by P_canaliculata_contig50564_17797_1.
- a 5'-(N7-methyl 5'-triphosphoguanosine)-(ribonucleotide)-[mRNA] + H2O => N7-methylguanosine 5'-diphosphate + a 5'-phosphopurine-[mRNA] + 2 H+ in the cytosol. m7GpppN-mRNA hydrolase, encoded by (P_canaliculata_contig179_9072_1 and P_canaliculata_contig9537_23564_1) or (P_canaliculata_contig179_9072_1) or (P_canaliculata_contig9537_23564_1) or (P_canaliculata_contig179_9074_1).
- a 5'-(N7-methyl 5'-triphosphoguanosine)-(ribonucleotide)-[mRNA] + H2O => N7-methylguanosine 5'-phosphate + a diphospho-5'-ribonucleotide-[mRNA] + 2 H+ in the cytosol. m7GpppX diphosphatase, encoded by (P_canaliculata_contig472_17242_1) or (P_canaliculata_contig67763_20211_1) or (P_canaliculata_contig289_13161_1 and P_canaliculata_contig67763_20211_1).